MapMan bin: Cell wall organisation > cell wall proteins > hydroxyproline-rich glycoprotein activities > arabinogalactan-protein activities
Species: Durio zibethinus
Database: MapMan bin assignment (PLAZA 5.0)
Identifier: 21.4.1.1
Parent bin: Cell wall organisation > cell wall proteins > hydroxyproline-rich glycoprotein activities
Child terms with annotated genes: Cell wall organisation > cell wall proteins > hydroxyproline-rich glycoprotein activities > arabinogalactan-protein activities > classical arabinogalactan protein (16); Cell wall organisation > cell wall proteins > hydroxyproline-rich glycoprotein activities > arabinogalactan-protein activities > lysine-rich arabinogalactan protein (3); Cell wall organisation > cell wall proteins > hydroxyproline-rich glycoprotein activities > arabinogalactan-protein activities > Fasciclin-type arabinogalactan protein (FLA) (27); Cell wall organisation > cell wall proteins > hydroxyproline-rich glycoprotein activities > arabinogalactan-protein activities > Xylogen-type arabinogalactan protein (XYP/XYLP) (19); Cell wall organisation > cell wall proteins > hydroxyproline-rich glycoprotein activities > arabinogalactan-protein activities > arabinogalactan protein glycosylation (11)

Cell wall organisation > cell wall proteins > hydroxyproline-rich glycoprotein activities > arabinogalactan-protein activities > classical arabinogalactan protein (16):
- Duzib052G0354
- Duzib093G1713
- Duzib116G0328
- Duzib132G1027
- Duzib133G0397
- Duzib133G1356
- Duzib138G0311
- Duzib138G0471
- Duzib147G0336
- Duzib150G1311
- Duzib151G0788
- Duzib168G0960
- Duzib170G0015
- Duzib170G0725
- Duzib212G0358
- Duzib248G0179

Cell wall organisation > cell wall proteins > hydroxyproline-rich glycoprotein activities > arabinogalactan-protein activities > lysine-rich arabinogalactan protein (3):
Duzib147G0385, Duzib187G0657, Duzib264G0993

Cell wall organisation > cell wall proteins > hydroxyproline-rich glycoprotein activities > arabinogalactan-protein activities > Fasciclin-type arabinogalactan protein (FLA) (27):
- Duzib251G0433
- Duzib187G1853
- Duzib138G0311
- Duzib213G0286
- Duzib168G2353
- Duzib132G1034
- Duzib106G0415
- Duzib106G1225
- Duzib150G1439
- Duzib170G0725
- Duzib133G0215
- Duzib168G2354
- Duzib132G0560
- Duzib211G0166
- Duzib170G0065
- Duzib168G2201
- Duzib160G0862
- Duzib192G0089
- Duzib093G1473
- Duzib093G0650
- Duzib133G1538
- Duzib133G1356
- Duzib128G1430
- Duzib138G1626
- Duzib138G1190
- Duzib168G1669
- Duzib170G0898

Cell wall organisation > cell wall proteins > hydroxyproline-rich glycoprotein activities > arabinogalactan-protein activities > Xylogen-type arabinogalactan protein (XYP/XYLP) (19):
- Duzib052G0439
- Duzib052G0712
- Duzib052G1027
- Duzib128G1140
- Duzib132G0082
- Duzib133G0364
- Duzib133G0759
- Duzib133G1377
- Duzib138G0941
- Duzib138G1740
- Duzib150G0062
- Duzib151G0620
- Duzib168G0453
- Duzib168G2403
- Duzib170G0023
- Duzib170G0323
- Duzib212G0281
- Duzib248G1232
- Duzib268G0191

Cell wall organisation > cell wall proteins > hydroxyproline-rich glycoprotein activities > arabinogalactan-protein activities > arabinogalactan protein glycosylation (11):
Duzib084G0300, Duzib084G1156, Duzib160G0327, Duzib168G2356, Duzib205G0019, Duzib205G1112, Duzib205G1265, Duzib212G1030, Duzib235G0728, Duzib248G1515, Duzib251G0265
